Nitrogen metabolism in Pedobacter glucosidilyticus DSM 23534
Subsystem of EMBL GEMs Pedobacter glucosidilyticus DSM 23534, a genome-scale metabolic model of Pedobacter glucosidilyticus DSM 23534. It holds 9 reactions and 8 genes.
The model file names no subsystems; reactions are grouped by the subsystem or pathway that their identifiers have in BiGG, VMH, KEGG or MetaCyc, so a group may be only a fragment of its pathway.

1. Agmatine deaminase, EC 3.5.3.12
   Agmatine + H2O -> H+ + Ammonium + N-Carbamoylputrescine  (cytosol)
   Genes: WP_026902619.1

2. N-carbamoylputrescine amidohydrolase
   2 H+ + 2 H2O + N-Carbamoylputrescine -> Bicarbonate + Ammonium + Putrescine  (cytosol)
   Genes: WP_026902620.1

3. Allantoinase, EC 3.5.2.5
   Allantoin + H2O -> Allantoate + H+  (cytosol)
   Genes: WP_026903648.1 or WP_036691888.1

4. GLYCL 2, EC 2.1.2.10
   CO2 + 5,10-Methylenetetrahydrofolate + NADH + Ammonium -> Glycine + NAD+ + 5,6,7,8-Tetrahydrofolate  (cytosol)
   Genes: WP_026905490.1

5. Carboxylic acid dissociation
   CO2 + H2O <-> Carbonic acid  (cytosol)
   Genes: WP_036691983.1 or WP_051291202.1

6. Ferredoxin-nitrate reductase, EC 1.7.7.2
   2 H+ + Nitrate + 2 Reduced ferredoxin -> H2O + Nitrite + 2 Oxidized ferredoxin  (cytosol)
   Genes: WP_026903443.1

7. Nitrite Reductase (Ubiquinole-8, periplasm)
   3 Ubiquinol-8 [cytosol] + 2 H+ [periplasm] + Nitrite [periplasm] -> 3 Ubiquinone-8 [cytosol] + 2 H2O [periplasm] + Ammonium [periplasm]

8. Nitrite Reductase (Menaquinole-8, periplasm)
   3 Menaquinol 8 [cytosol] + 2 H+ [periplasm] + Nitrite [periplasm] -> 3 Menaquinone 8 [cytosol] + 2 H2O [periplasm] + Ammonium [periplasm]

9. Ureidoglycolate hydrolase, EC 3.5.3.19
   2 H+ + H2O + (-)-Ureidoglycolate -> CO2 + Glyoxylate + 2 Ammonium  (cytosol)

Genes: WP_026902619.1, WP_026903648.1, WP_036691888.1, WP_026902620.1, WP_026905490.1, WP_036691983.1, WP_051291202.1, WP_026903443.1